A KEGG organism pathway
Organism: Dictyostelium purpureum (cellular slime mold) (Eukaryotes > Protists > Amoebozoa > Dictyostelia)
Derived from the reference map by orthology, which does not show that the pathway is active here.

[Reactions]
- L-Cysteine => 3-Sulfino-L-alanine. L-Cysteine + Oxygen <=> 3-Sulfino-L-alanine (R00893, EC 1.13.11.20). Catalysed by cysteine dioxygenase: DICPUDRAFT_154741.
- L-Cysteate => Taurine. L-Cysteate <=> Taurine + CO2 (R01682, EC 4.1.1.15). Catalysed by glutamate decarboxylase: GADB (DICPUDRAFT_51750), GADC (DICPUDRAFT_82106), gadA (DICPUDRAFT_146669).
- L-Glutamate => 2-Oxoglutarate. L-Glutamate + NAD+ + H2O <=> 2-Oxoglutarate + Ammonia + NADH + H+ (R00243, EC 1.4.1.2). Catalysed by glutamate dehydrogenase: DICPUDRAFT_94010.
- 3-Sulfino-L-alanine => Hypotaurine. 3-Sulfino-L-alanine <=> Hypotaurine + CO2 (R02466, EC 4.1.1.15). Catalysed by glutamate decarboxylase: GADB, GADC, gadA.
- Cysteamine => Hypotaurine. Cysteamine + Oxygen <=> Hypotaurine (R02467, EC 1.13.11.19). Catalysed by cysteamine dioxygenase: DICPUDRAFT_152760.

[Compounds on the reference map, across all species]
Pyruvate; Acetyl-CoA; L-Glutamate; 2-Oxoglutarate; Acetate; L-Alanine; Acetaldehyde; Sulfite; L-Cysteine; Acetyl phosphate; Taurine; L-Cysteate; Hypotaurine; Sulfoacetaldehyde; 3-Sulfino-L-alanine; Cysteamine; Taurocyamine; N-Phosphotaurocyamine; Taurocholate; 2-Hydroxyethanesulfonate; 5-L-Glutamyl-taurine; Aminoacetaldehyde; Sulfoacetate; Sulfoacetyl-CoA

The pathway described above: Taurine and hypotaurine metabolism - Dictyostelium purpureum (cellular slime mold)
KEGG pathway dpp00430
Class: Metabolism > Metabolism of other amino acids

[Related pathways]
- Cysteine and methionine metabolism; Cyanoamino acid metabolism; Glutathione metabolism; Pyruvate metabolism; Sulfur metabolism
